Organism: Oryza alta
Source: MapMan bin assignment (PLAZA 5.0)

Genes assigned to this bin (2):
- GWHGAZTO051295
- GWHGAZTO097737

MapMan bin: RNA biosynthesis > RNA polymerase II-dependent transcription > transcription co-activation > TFIId complex > component TAF2
Identifier: 15.3.4.2.3
Parent bin: RNA biosynthesis > RNA polymerase II-dependent transcription > transcription co-activation > TFIId complex
